One carbon pool by folate in unclassified Lachnoclostridium (metagenomic species pangenome msp_0233)
Subsystem of Gut microbiome atlas model msp_0233, a genome-scale metabolic model of unclassified Lachnoclostridium (metagenomic species pangenome msp_0233). It holds 16 reactions.
The model file names no subsystems; reactions are grouped by the subsystem or pathway that their identifiers have in BiGG, VMH, KEGG or MetaCyc, so a group may be only a fragment of its pathway.

1. 5,6,7,8-Tetrahydrofolate:NAD+ oxidoreductase (rxn00684), EC 1.5.1.3
   NADH + H+ + Dihydrofolate → NAD + Tetrahydrofolate  (cytosol)

2. Formate:tetrahydrofolate ligase (ADP-forming) (rxn00690), EC 3.5.4.9, 6.3.4.3
   ATP + Formate + Tetrahydrofolate → ADP + Phosphate + 10-Formyltetrahydrofolate  (cytosol)

3. 5,10-Methenyltetrahydrofolate 5-hydrolase(decyclizing) (rxn01211), EC 3.5.4.9, 6.3.4.3
   H2O + 5-10-Methenyltetrahydrofolate ⇌ H+ + 10-Formyltetrahydrofolate  (cytosol)

4. 10-Formyltetrahydrofolate:L-methionyl-tRNA N-formyltransferase (rxn06538), EC 2.1.2.9
   10-Formyltetrahydrofolate + L-Methionyl-tRNA → H+ + Tetrahydrofolate + N-Formylmethionyl-tRNA  (cytosol)

5. dihydrofolate reductase (rxn12649), EC 1.5.1.3
   2 NADP + Tetrahydrofolate → 2 NADPH + 2 H+ + Folate  (cytosol)

6. 5,6,7,8-Tetrahydrofolate:NAD+ oxidoreductase (rxn14120), EC 1.5.1.3
   2 NAD + Tetrahydrofolate ⇌ 2 NADH + 2 H+ + Folate  (cytosol)

7. 5,6,7,8-Tetrahydrofolate:NADP+ oxidoreductase (rxn00686), EC 1.5.1.3
   NADPH + H+ + Dihydrofolate → NADP + Tetrahydrofolate  (cytosol)

8. 5,10-methylenetetrahydrofolate:NADP+ oxidoreductase (rxn00907), EC 1.5.1.5
   NADP + 5-10-Methylenetetrahydrofolate ⇌ NADPH + 5-10-Methenyltetrahydrofolate  (cytosol)

9. rxn03005, EC 2.1.2.2
   H2O + 5-10-Methenyltetrahydrofolate + GAR → 2 H+ + Tetrahydrofolate + N-Formyl-GAR  (cytosol)

10. 5-methyltetrahydrofolate:NADP+ oxidoreductase (rxn00910), EC 1.5.1.20, 1.7.99.5
   NADPH + H+ + 5-10-Methylenetetrahydrofolate → NADP + 5-Methyltetrahydrofolate  (cytosol)

11. Dihydrofolate:NAD+ oxidoreductase (rxn01601), EC 1.5.1.3
   NAD + Dihydrofolate → NADH + H+ + Folate  (cytosol)

12. Dihydrofolate:NADP+ oxidoreductase (rxn01602), EC 1.5.1.3
   NADP + Dihydrofolate → NADPH + H+ + Folate  (cytosol)

13. 5-Formyltetrahydrofolate cyclo-ligase (ADP-forming) (rxn01653), EC 6.3.3.2
   ATP + 5-Formyltetrahydrofolate → ADP + Phosphate + 5-10-Methenyltetrahydrofolate  (cytosol)

14. 5-Formiminotetrahydrofolate ammonia-lyase (cyclizing) (rxn01654), EC 4.3.1.4
   2 H+ + 5-Formiminotetrahydrofolate → NH3 + 5-10-Methenyltetrahydrofolate  (cytosol)

15. 5-Formyltetrahydrofolate:L-glutamate N-formiminotransferase (rxn02283), EC 2.1.2.5
   L-Glutamate + 5-Formyltetrahydrofolate → H+ + Tetrahydrofolate + N-Formyl-L-glutamate  (cytosol)

16. 5-methyltetrahydrofolate:NAD+ oxidoreductase (rxn04954), EC 1.5.1.20
   NADH + H+ + 5-10-Methylenetetrahydrofolate → NAD + 5-Methyltetrahydrofolate  (cytosol)